One subsystem of EMBL GEMs Jannaschia faecimaris DSM 100420, a genome-scale metabolic model of Jannaschia faecimaris DSM 100420: 14 reactions and 13 genes.
The model file names no subsystems; reactions are grouped by the subsystem or pathway that their identifiers have in BiGG, VMH, KEGG or MetaCyc, so a group may be only a fragment of its pathway.

1. Sedoheptulose 1,7-bisphosphate D-glyceraldehyde-3-phosphate-lyase, EC 4.1.2.13
   Sedoheptulose 1,7-bisphosphate ⇌ Dihydroxyacetone phosphate + D-Erythrose 4-phosphate  (cytosol)
   Genes: WP_092646162.1 or WP_092647274.1

2. Transaldolase, EC 2.2.1.2
   Glyceraldehyde 3-phosphate + Sedoheptulose 7-phosphate ⇌ D-Erythrose 4-phosphate + D-Fructose 6-phosphate  (cytosol)
   Genes: WP_092643072.1

3. Transketolase, EC 2.2.1.1
   D-Erythrose 4-phosphate + D-Xylulose 5-phosphate ⇌ D-Fructose 6-phosphate + Glyceraldehyde 3-phosphate  (cytosol)
   Genes: WP_092646179.1

4. Transketolase, EC 2.2.1.1
   Alpha-D-Ribose 5-phosphate + D-Xylulose 5-phosphate ⇌ Glyceraldehyde 3-phosphate + Sedoheptulose 7-phosphate  (cytosol)
   Genes: WP_092646179.1

5. Glucose 6-phosphate dehydrogenase, EC 1.1.1.49
   D-Glucose 6-phosphate + NADP+ ⇌ 6-phospho-D-glucono-1,5-lactone + H+ + NADPH  (cytosol)
   Genes: WP_092646637.1

6. 6-phosphogluconolactonase, EC 3.1.1.31
   6-phospho-D-glucono-1,5-lactone + H2O → 6-Phospho-D-gluconate + H+  (cytosol)
   Genes: WP_092646739.1

7. 6-phosphogluconate dehydratase, EC 4.2.1.12
   6-Phospho-D-gluconate → 2-Dehydro-3-deoxy-D-gluconate 6-phosphate + H2O  (cytosol)
   Genes: WP_092644244.1

8. 2-dehydro-3-deoxy-phosphogluconate aldolase, EC 4.1.2.55
   2-Dehydro-3-deoxy-D-gluconate 6-phosphate → Glyceraldehyde 3-phosphate + Pyruvate  (cytosol)
   Genes: WP_092644246.1

9. Phosphogluconate dehydrogenase, EC 1.1.1.44
   6-Phospho-D-gluconate + NADP+ → CO2 + NADPH + D-Ribulose 5-phosphate  (cytosol)
   Genes: WP_092645524.1

10. Ribulose 5-phosphate 3-epimerase, EC 5.1.3.1
   D-Ribulose 5-phosphate ⇌ D-Xylulose 5-phosphate  (cytosol)
   Genes: WP_092645076.1

11. Ribose-5-phosphate isomerase, EC 5.3.1.6
   Alpha-D-Ribose 5-phosphate ⇌ D-Ribulose 5-phosphate  (cytosol)
   Genes: WP_092643732.1 or WP_092644285.1

12. Glucose 6 phosphate isomerase, EC 5.3.1.9
   D-Glucose 6-phosphate ⇌ Beta D glucose 6 phosphate  (cytosol)
   Genes: WP_092646639.1

13. Beta-D-Glucose-6-phosphate NADP+ 1-oxoreductase, EC 1.1.1.49
   NADP+ + Beta D glucose 6 phosphate → 6-phospho-D-glucono-1,5-lactone + H+ + NADPH  (cytosol)
   Genes: WP_092646637.1

14. Sedoheptulose-bisphosphatase, EC 3.1.3.37
   H2O + Sedoheptulose 1,7-bisphosphate → Phosphate + Sedoheptulose 7-phosphate  (cytosol)

Genes: WP_092644246.1, WP_092644244.1, WP_092646162.1, WP_092647274.1, WP_092646637.1, WP_092646639.1, WP_092645524.1, WP_092646739.1, WP_092645076.1, WP_092643732.1, WP_092644285.1, WP_092643072.1, WP_092646179.1

Subsystem: Pentose phosphate pathway